Glycolysis in Micromonospora phaseoli

Class: Carbohydrate degradation. Proteins placed by automatic annotation (unreviewed entries).

Sub-pathway: D-glyceraldehyde 3-phosphate and glycerone phosphate from D-glucose
Step 2 of 4: glucose-6-phosphate isomerase (EC 5.3.1.9). Genes: pgi (SAMN05443287_102570, A0A1H6V764), pgi (SAMN05443287_11273, A0A1H7DE08)
  alpha-D-glucose 6-phosphate = beta-D-fructose 6-phosphate [RHEA:11816]
Step 3 of 4: diphosphate--fructose-6-phosphate 1-phosphotransferase (EC 2.7.1.90). Genes: pfp (SAMN05443287_11175, A0A1H7D692)
  beta-D-fructose 6-phosphate + diphosphate = beta-D-fructose 1,6-bisphosphate + phosphate + H(+) [RHEA:13613]
Step 4 of 4: fructose-bisphosphate aldolase (EC 4.1.2.13). Genes: SAMN05443287_107297 (A0A1H7BIT5)
  beta-D-fructose 1,6-bisphosphate = D-glyceraldehyde 3-phosphate + dihydroxyacetone phosphate [RHEA:14729]

Sub-pathway: D-glyceraldehyde 3-phosphate from glycerone phosphate
Step 1 of 1: triose-phosphate isomerase (EC 5.3.1.1). Genes: tpiA (SAMN05443287_11279, A0A1H7D7N6)
  D-glyceraldehyde 3-phosphate = dihydroxyacetone phosphate [RHEA:18585]

Sub-pathway: pyruvate from D-glyceraldehyde 3-phosphate
Step 2 of 5: phosphoglycerate kinase (EC 2.7.2.3). Genes: pgk (SAMN05443287_11280, A0A1H7D7U1)
  (2R)-3-phosphoglycerate + ATP = (2R)-3-phospho-glyceroyl phosphate + ADP [RHEA:14801]
Step 3 of 5: phosphoglycerate mutase (2,3-diphosphoglycerate-dependent) (EC 5.4.2.11); phosphoglycerate mutase (2,3-diphosphoglycerate-independent) (EC 5.4.2.12). Genes: gpmA (SAMN05443287_103599, A0A1H6XSG8)
  (2R)-2-phosphoglycerate = (2R)-3-phosphoglycerate [RHEA:15901]
Step 4 of 5: phosphopyruvate hydratase (EC 4.2.1.11). Genes: eno (SAMN05443287_105276, A0A1H6ZSU8)
  (2R)-2-phosphoglycerate = phosphoenolpyruvate + H2O [RHEA:10164]
Step 5 of 5: pyruvate kinase (EC 2.7.1.40). Genes: SAMN05443287_112137 (A0A1H7DH05)
  pyruvate + ATP = phosphoenolpyruvate + ADP + H(+) [RHEA:18157]
